Selenocysteinyl-tRNA(Sec) biosynthesis in Helicobacter didelphidarum

Class: Aminoacyl-tRNA biosynthesis. Proteins placed by automatic annotation (unreviewed entries).

Sub-pathway: L-seryl-tRNA(Sec) from L-serine and tRNA(Sec)
Step 1 of 1: serine--tRNA ligase (EC 6.1.1.11). Genes: serS (CQA53_06605, A0A3D8IJ29)
  tRNA(Ser) + L-serine + ATP = L-seryl-tRNA(Ser) + AMP + diphosphate + H(+) [RHEA:12292]
  tRNA(Sec) + L-serine + ATP = L-seryl-tRNA(Sec) + AMP + diphosphate + H(+) [RHEA:42580]
